Fructose and mannose metabolism - Vibrio mimicus
KEGG pathway vmi00051
Organism: Vibrio mimicus (Prokaryotes > Bacteria > other Gammaproteobacteria > Vibrio)
Genes are placed on KEGG's reference pathway by orthology. The organism may not use every step.
Class: Metabolism > Carbohydrate metabolism

## GDP-Man biosynthesis, Fru-6P => GDP-Man (module M01000, partly present)
1. D-Fructose 6-phosphate <=> D-Mannose 6-phosphate. D-Mannose 6-phosphate <=> D-Fructose 6-phosphate (R00772, EC 5.3.1.8). Catalysed by mannose-6-phosphate isomerase: manA (AL543_18265).
2. D-Mannose 6-phosphate <=> D-Mannose 1-phosphate (R01818, EC 5.4.2.8). Catalysed by phosphomannomutase: AL543_00890.
3. D-Mannose 1-phosphate => GDP-mannose. Reaction R00885. No gene is listed for this step.

## Further reactions
  D-Fructose 6-phosphate => D-Fructose 1,6-bisphosphate. ATP + D-Fructose 6-phosphate <=> ADP + D-Fructose 1,6-bisphosphate (R00756, EC 2.7.1.11). Catalysed by 6-phosphofructokinase 1: pfkA (AL543_08280).
  D-Fructose 1,6-bisphosphate => D-Fructose 6-phosphate. D-Fructose 1,6-bisphosphate + H2O <=> D-Fructose 6-phosphate + Orthophosphate (R00762, EC 3.1.3.11). Catalysed by fructose-1,6-bisphosphatase II: glpX (AL543_08275); fructose-1,6-bisphosphatase I: AL543_07585.
  D-Fructose 1,6-bisphosphate <=> D-Glyceraldehyde 3-phosphate. D-Fructose 1,6-bisphosphate <=> Glycerone phosphate + D-Glyceraldehyde 3-phosphate (R01068, EC 4.1.2.13). Catalysed by fructose-bisphosphate aldolase, class II: AL543_11635.
  D-Glyceraldehyde 3-phosphate <=> Glycerone phosphate (R01015, EC 5.3.1.1). Catalysed by triosephosphate isomerase (TIM): AL543_08195.
  D-Fructose 1-phosphate <=> Glycerone phosphate + D-Glyceraldehyde (R02568, EC 4.1.2.13). Catalysed by fructose-bisphosphate aldolase, class II: AL543_11635.
  D-Fructose 1-phosphate => D-Fructose 1,6-bisphosphate. ATP + D-Fructose 1-phosphate <=> ADP + D-Fructose 1,6-bisphosphate (R13203, EC 2.7.1.56). Catalysed by 1-phosphofructokinase: pfkB (AL543_04705).
  D-Fructose => D-Fructose 1-phosphate. Protein N(pi)-phospho-L-histidine + D-Fructose <=> Protein histidine + D-Fructose 1-phosphate (R03232, EC 2.7.1.202). Catalysed by fructose PTS system EIIA component: AL543_18190; fructose PTS system EIIB component: AL543_18245; fructose PTS system EIIBC or EIIC component: AL543_04710.
  L-Fuculose 1-phosphate => (S)-Lactaldehyde + Glycerone phosphate. L-Fuculose 1-phosphate <=> Glycerone phosphate + (S)-Lactaldehyde (R02262, EC 4.1.2.17). Catalysed by L-fuculose-phosphate aldolase: fucA (AL543_02965).
  alpha-L-Fucopyranose <=> beta-L-Fucopyranose (R10764, EC 5.1.3.29). Catalysed by L-fucose mutarotase: AL543_02960.
  D-Mannitol 1-phosphate <=> D-Fructose 6-phosphate. D-Mannitol 1-phosphate + NAD+ <=> D-Fructose 6-phosphate + NADH + H+ (R00758, EC 1.1.1.17). Catalysed by mannitol-1-phosphate 5-dehydrogenase: AL543_00910.
  Mannitol => D-Mannitol 1-phosphate. Protein N(pi)-phospho-L-histidine + Mannitol <=> Protein histidine + D-Mannitol 1-phosphate (R02704, EC 2.7.1.197). Catalysed by mannitol PTS system EIICBA or EIICB component: AL543_00905.
